Pyruvate fermentation to lactate in Sylvia atricapilla

Class: Fermentation. Proteins placed by automatic annotation (unreviewed entries).

Sub-pathway: (S)-lactate from pyruvate
Step 1 of 1: L-lactate dehydrogenase (EC 1.1.1.27). Genes: Ldha (SYLATR_R13944, A0A7K7DUG6), Ldhb (SYLATR_R12228, A0A7K7EDA8)
  (S)-lactate + NAD(+) = pyruvate + NADH + H(+) [RHEA:23444]
